A KEGG organism pathway
Organism: Photobacterium damselae subsp. damselae (Prokaryotes > Bacteria > other Gammaproteobacteria > Photobacterium)
Derived from the reference map by orthology, which does not show that the pathway is active here.

[Reaction sequence 1]
Step 1: L-Aspartate => 4-Phospho-L-aspartate. ATP + L-Aspartate <=> ADP + 4-Phospho-L-aspartate (R00480, EC 2.7.2.4). Catalysed by aspartate kinase: CAY62_11570, CAY62_12695; bifunctional aspartokinase / homoserine dehydrogenase 1: CAY62_01810.
Step 2: 4-Phospho-L-aspartate => L-Aspartate 4-semialdehyde. L-Aspartate 4-semialdehyde + Orthophosphate + NADP+ <=> 4-Phospho-L-aspartate + NADPH + H+ (R02291, EC 1.2.1.11). Catalysed by aspartate-semialdehyde dehydrogenase: CAY62_09370, CAY62_09780, CAY62_17330.
Step 3: L-Aspartate 4-semialdehyde => (2S,4S)-4-Hydroxy-2,3,4,5-tetrahydrodipicolinate. L-Aspartate 4-semialdehyde + Pyruvate <=> (2S,4S)-4-Hydroxy-2,3,4,5-tetrahydrodipicolinate + H2O (R10147, EC 4.3.3.7). Catalysed by 4-hydroxy-tetrahydrodipicolinate synthase: CAY62_10725.
Step 4: (2S,4S)-4-Hydroxy-2,3,4,5-tetrahydrodipicolinate => 2,3,4,5-Tetrahydrodipicolinate. 2,3,4,5-Tetrahydrodipicolinate + NAD+ + H2O <=> (2S,4S)-4-Hydroxy-2,3,4,5-tetrahydrodipicolinate + NADH + H+ (R04198, EC 1.17.1.8). Catalysed by 4-hydroxy-tetrahydrodipicolinate reductase: CAY62_02005. Alternatively: 2,3,4,5-Tetrahydrodipicolinate + NADP+ + H2O <=> (2S,4S)-4-Hydroxy-2,3,4,5-tetrahydrodipicolinate + NADPH + H+ (R04199, EC 1.17.1.8). Catalysed by 4-hydroxy-tetrahydrodipicolinate reductase: CAY62_02005.
Step 5: 2,3,4,5-Tetrahydrodipicolinate => N-Succinyl-2-L-amino-6-oxoheptanedioate. Succinyl-CoA + 2,3,4,5-Tetrahydrodipicolinate + H2O <=> CoA + N-Succinyl-2-L-amino-6-oxoheptanedioate (R04365, EC 2.3.1.117). Catalysed by 2,3,4,5-tetrahydropyridine-2,6-dicarboxylate N-succinyltransferase: CAY62_11300.
Step 6: N-Succinyl-2-L-amino-6-oxoheptanedioate <=> N-Succinyl-LL-2,6-diaminoheptanedioate. N-Succinyl-LL-2,6-diaminoheptanedioate + 2-Oxoglutarate <=> N-Succinyl-2-L-amino-6-oxoheptanedioate + L-Glutamate (R04475, EC 2.6.1.17). Catalysed by acetylornithine/N-succinyldiaminopimelate aminotransferase: CAY62_13090.
Step 7: N-Succinyl-LL-2,6-diaminoheptanedioate => LL-2,6-Diaminoheptanedioate. N-Succinyl-LL-2,6-diaminoheptanedioate + H2O <=> Succinate + LL-2,6-Diaminoheptanedioate (R02734, EC 3.5.1.18). Catalysed by succinyl-diaminopimelate desuccinylase: CAY62_03240.
Step 8: LL-2,6-Diaminoheptanedioate <=> meso-2,6-Diaminoheptanedioate (R02735, EC 5.1.1.7). Catalysed by diaminopimelate epimerase: CAY62_14785.
Step 9: meso-2,6-Diaminoheptanedioate => L-Lysine. meso-2,6-Diaminoheptanedioate <=> L-Lysine + CO2 (R00451, EC 4.1.1.20). Catalysed by diaminopimelate decarboxylase: CAY62_14780.

[Further reactions]
meso-2,6-Diaminoheptanedioate => UDP-N-acetylmuramoyl-L-alanyl-gamma-D-glutamyl-meso-2,6-diaminopimelate. ATP + UDP-N-acetylmuramoyl-L-alanyl-D-glutamate + meso-2,6-Diaminoheptanedioate <=> ADP + Orthophosphate + UDP-N-acetylmuramoyl-L-alanyl-gamma-D-glutamyl-meso-2,6-diaminopimelate (R02788, EC 6.3.2.13). Catalysed by UDP-N-acetylmuramoyl-L-alanyl-D-glutamate--2,6-diaminopimelate ligase: CAY62_12320.
UDP-N-acetylmuramoyl-L-alanyl-gamma-D-glutamyl-meso-2,6-diaminopimelate => UDP-N-acetylmuramoyl-L-alanyl-D-glutamyl-6-carboxy-L-lysyl-D-alanyl-D-alanine. ATP + UDP-N-acetylmuramoyl-L-alanyl-gamma-D-glutamyl-meso-2,6-diaminopimelate + D-Alanyl-D-alanine <=> ADP + Orthophosphate + UDP-N-acetylmuramoyl-L-alanyl-D-glutamyl-6-carboxy-L-lysyl-D-alanyl-D-alanine (R04617, EC 6.3.2.10). Catalysed by UDP-N-acetylmuramoyl-tripeptide--D-alanyl-D-alanine ligase: CAY62_12315.
L-Homoserine <=> L-Aspartate 4-semialdehyde. L-Homoserine + NAD+ <=> L-Aspartate 4-semialdehyde + NADH + H+ (R01773, EC 1.1.1.3). Catalysed by bifunctional aspartokinase / homoserine dehydrogenase 1: CAY62_01810.
L-Homoserine <=> L-Aspartate 4-semialdehyde. L-Homoserine + NADP+ <=> L-Aspartate 4-semialdehyde + NADPH + H+ (R01775, EC 1.1.1.3). Catalysed by bifunctional aspartokinase / homoserine dehydrogenase 1: CAY62_01810.

This pathway is Lysine biosynthesis - Photobacterium damselae subsp. damselae.
KEGG pathway pds00300
Class: Metabolism > Amino acid metabolism

[Modules complete in this genome]
Lysine biosynthesis, succinyl-DAP pathway, aspartate => lysine (M00016)
